5-phospho-alpha-D-ribose 1-diphosphate biosynthesis in Extibacter muris

Class: Metabolic intermediate biosynthesis. Proteins placed by automatic annotation (unreviewed entries).

Member: phosphopentomutase (EC 5.4.2.7). Genes: deoB (E1963_02435, A0A4R4FH25)
  alpha-D-ribose 1-phosphate = D-ribose 5-phosphate [RHEA:18793]
  2-deoxy-alpha-D-ribose 1-phosphate = 2-deoxy-D-ribose 5-phosphate [RHEA:27658]
